A KEGG organism pathway
Organism: Agrobacterium rubi (Prokaryotes > Bacteria > Alphaproteobacteria > Agrobacterium)
Projected from a reference pathway through KEGG orthologs, so not all of it need apply to this organism.

Reactions
  3-Methyl-cis,cis-hexadienedioate => 4-Methylmuconolactone. 4-Methylmuconolactone <=> 3-Methyl-cis,cis-hexadienedioate (R05300, EC 5.5.1.1). Catalysed by muconate cycloisomerase: G6M88_17135.
  3-Methyl-cis,cis-hexadienedioate <=> 3-Methylmuconolactone (R09229, EC 5.5.1.1). Catalysed by muconate cycloisomerase: G6M88_17135.

The pathway described above: Toluene degradation - Agrobacterium rubi
KEGG pathway arui00623
Class: Metabolism > Xenobiotics biodegradation and metabolism
